Mureine biosynthesis in Pseudooceanicola algae Lw-13e

Genome GCF_003590145.2 (Alphaproteobacteria); 11 of 11 orthologous groups present.

- MurA, UDP-N-acetylglucosamine enolpyruvyl transferase (COG0766; EC 2.5.1.7): PSAL_RS07810 (WP_119838871.1, 423 aa)
- MurB, UDP-N-acetylmuramate dehydrogenase (COG0812; 1.3.1.98): PSAL_RS02200 (WP_119839703.1, 318 aa)
- MurC, UDP-N-acetylmuramate-alanine ligase (COG0773; EC 6.3.2.8): PSAL_RS02185 (WP_119839705.1, 467 aa)
- MurD, UDP-N-acetylmuramoylalanine-D-glutamate ligase (COG0771; EC 6.3.2.9): PSAL_RS02160 (WP_119839710.1, 473 aa)
- MurE, UDP-N-acetylmuramyl tripeptide synthase (COG0769; EC 6.3.2.13): PSAL_RS02145 (WP_119839712.1, 503 aa)
- MurF, UDP-N-acetylmuramyl pentapeptide synthase (COG0770; EC 6.3.2.10): PSAL_RS02150 (WP_119839767.1, 476 aa)
- Rfe, UDP-N-acetylmuramyl pentapeptide phosphotransferase/UDP-N-acetylglucosamine-1-phosphate transferase (COG0472; EC 2.7.8.13): PSAL_RS02155 (WP_119839711.1, 360 aa)
- MurG, UDP-N-acetylglucosamine:LPS N-acetylglucosamine transferase (COG0707; EC 2.4.1.227): PSAL_RS02180 (WP_119839706.1, 376 aa), PSAL_RS19095 (WP_231388723.1, 133 aa)
- MurI, Glutamate racemase (COG0796; EC 5.1.1.3): PSAL_RS05450 (WP_119839568.1, 270 aa)
- DdlA, D-alanine-D-alanine ligase (COG1181; EC 6.3.2.4): PSAL_RS02205 (WP_119839702.1, 306 aa)
- Alr, Alanine racemase (COG0787; EC 5.1.1.1): PSAL_RS02680 (WP_119839753.1, 349 aa)
